Pertussis - Paraburkholderia acidisoli
KEGG pathway pacs05133
Organism: Paraburkholderia acidisoli (Prokaryotes > Bacteria > Betaproteobacteria > Paraburkholderia)
Genes are placed on KEGG's reference pathway by orthology. The organism may not use every step.
Class: Human Diseases > Infectious disease: bacterial

## Genes
FAZ98_29705: fimbria/pilus outer membrane usher protein [K07347]
FAZ98_34155: fimbria/pilus outer membrane usher protein [K07347]
FAZ98_23060: HlyD family efflux transporter periplasmic adaptor subunit [K11003]
FAZ98_23050: cyclic nucleotide-binding domain-containing protein [K11004]
FAZ98_06420: TolC family outer membrane protein [K12340]
FAZ98_04025: antimicrobial peptide resistance and lipid A acylation PagP [K12973; EC 2.3.1.251]
